Proline degradation in Viridibacillus JNUCC-6

Genome GCF_015159555.1 (Bacilli); 2 of 2 orthologous groups present.

- AdhE, Succinate-semialdehyde dehydrogenase (COG1012; EC 1.2.1.16): JNUCC6_RS00820 (WP_193739216.1, 481 aa), JNUCC6_RS00860 (WP_193739224.1, 488 aa), JNUCC6_RS01430 (WP_193739316.1, 478 aa), JNUCC6_RS01965 (WP_193739405.1, 475 aa), JNUCC6_RS03105 (WP_193739602.1, 478 aa), JNUCC6_RS04800 (WP_193739904.1, 472 aa), JNUCC6_RS10470 (WP_193740818.1, 514 aa), JNUCC6_RS12420 (WP_193737598.1, 497 aa), JNUCC6_RS15150 (WP_053418499.1, 506 aa), JNUCC6_RS15170 (WP_193737980.1, 475 aa), JNUCC6_RS16875 (WP_193738234.1, 492 aa), JNUCC6_RS18015 (WP_193741143.1, 515 aa), JNUCC6_RS18895 (WP_193738569.1, 463 aa), JNUCC6_RS20805 (WP_193738849.1, 494 aa)
  (1) succinate semialdehyde + NADP(+) + H2O = succinate + NADPH + 2 H(+). (2) succinate semialdehyde + NAD(+) + H2O = succinate + NADH + 2 H(+)
- PutA, Proline dehydrogenase (COG0506; EC 1.5.5.2): JNUCC6_RS18025 (WP_193738419.1, 323 aa)
  L-proline + a quinone = (S)-1-pyrroline-5-carboxylate + a quinol + H(+)
